N-acetylneuraminate metabolism in Phocaeicola salanitronis DSM 18170

Class: Amino-sugar metabolism. Proteins placed by automatic annotation (unreviewed entries).

Member: N-acylneuraminate cytidylyltransferase (EC 2.7.7.43). Genes: Bacsa_3467 (F0R7E8)
  an N-acylneuraminate + CTP = a CMP-N-acyl-beta-neuraminate + diphosphate [RHEA:11344]
